Pathway: Sulfur relay system - Apis dorsata (giant honeybee)
KEGG pathway adr04122
Organism: Apis dorsata (giant honeybee) (Eukaryotes > Animals > Insects > Hymenoptera)
Genes are placed on KEGG's reference pathway by orthology. The organism may not use every step.
Only part of this genome's gene assignments is listed here.
Class: Genetic Information Processing > Folding, sorting and degradation

Interactions and regulation (reference wiring, genes placed by orthology):
  Ctu1 activates Ctu2.
  Nfs1 activates Uba4.
  Urm1 activates Uba4.
  Mocs2B binds Uba4.

Genes:
  Mocs2B (102679160): molybdopterin synthase catalytic subunit [K03635; EC 2.8.1.12]
  Nfs1 (102676947): cysteine desulfurase [K04487; EC 2.8.1.7]
  Uba4 (102672094): adenylyltransferase and sulfurtransferase [K11996; EC 2.7.7.80, 2.8.1.11]
  Urm1 (102675169): ubiquitin related modifier 1 [K12161]
  Ctu1 (102681949): cytoplasmic tRNA 2-thiolation protein 1 [K14168; EC 2.7.7.-]
  Ctu2 (102672994): cytoplasmic tRNA 2-thiolation protein 2 [K14169]
